IMP biosynthesis via salvage pathway in Ureaplasma diversum NCTC 246

Class: Purine metabolism. Proteins placed by automatic annotation (unreviewed entries).

Sub-pathway: IMP from hypoxanthine
Step 1 of 1: hypoxanthine phosphoribosyltransferase (EC 2.4.2.8). Genes: hpt (UDIV_4500, A0A084EYB2)
  IMP + diphosphate = hypoxanthine + 5-phospho-alpha-D-ribose 1-diphosphate [RHEA:17973]
  GMP + diphosphate = guanine + 5-phospho-alpha-D-ribose 1-diphosphate [RHEA:25424]
